Tricarboxylic acid cycle in Actinophytocola oryzae

Class: Carbohydrate metabolism. Proteins placed by automatic annotation (unreviewed entries).

Sub-pathway: (S)-malate from fumarate
Step 1 of 1: fumarate hydratase (EC 4.2.1.2). Genes: fumC (CLV71_110239, A0A4R7VD43)
  (S)-malate = fumarate + H2O [RHEA:12460]

Sub-pathway: isocitrate from oxaloacetate
Step 1 of 2: citrate synthase (unknown stereospecificity) (EC 2.3.3.16); citrate (Si)-synthase (EC 2.3.3.1). Genes: CLV71_119109 (A0A4R7V000)
  oxaloacetate + acetyl-CoA + H2O = citrate + CoA + H(+) [RHEA:16845]
Step 2 of 2: aconitate hydratase (EC 4.2.1.3). Genes: CLV71_117110 (A0A4R7V061), CLV71_107329 (A0A4V3FT58)
  citrate = D-threo-isocitrate [RHEA:10336]

Sub-pathway: succinyl-CoA from 2-oxoglutarate (dehydrogenase route)
Step 1 of 1: dihydrolipoyllysine-residue succinyltransferase (EC 2.3.1.61); oxoglutarate dehydrogenase (succinyl-transferring) (EC 1.2.4.2). Genes: CLV71_105560 (A0A4R7VSE7)
  N(6)-[(R)-dihydrolipoyl]-L-lysyl-[protein] + succinyl-CoA = N(6)-[(R)-S(8)-succinyldihydrolipoyl]-L-lysyl-[protein] + CoA [RHEA:15213]
  N(6)-[(R)-lipoyl]-L-lysyl-[protein] + 2-oxoglutarate + H(+) = N(6)-[(R)-S(8)-succinyldihydrolipoyl]-L-lysyl-[protein] + CO2 [RHEA:12188]

Sub-pathway: succinate from succinyl-CoA (ligase route)
Step 1 of 1: succinate--CoA ligase (ADP-forming) (EC 6.2.1.5); succinate--CoA ligase (GDP-forming) (EC 6.2.1.4). Genes: sucC (CLV71_12065, A0A4R7V0P8), sucD (CLV71_12066, A0A4R7V1T5), sucC (CLV71_104306, A0A4R7VW24), sucD (CLV71_104307, A0A4R7VWH6)
  succinate + ATP + CoA = succinyl-CoA + ADP + phosphate [RHEA:17661]
  GTP + succinate + CoA = succinyl-CoA + GDP + phosphate [RHEA:22120]

Not placed at a step:
Other members. Genes: CLV71_119124 (A0A4R7V039), CLV71_11130 (A0A4R7VAQ1), CLV71_101608 (A0A4R7W630)
